Pathway: Ribosome - Corynebacterium pyruviciproducens
KEGG pathway cpyr03010
Organism: Corynebacterium pyruviciproducens (Prokaryotes > Bacteria > Actinomycetota > Corynebacterium)
Derived from the reference map by orthology, which does not show that the pathway is active here.
Class: Genetic Information Processing > Translation

[Genes]
CYJ47_01760: 16S ribosomal RNA [K01977]
CYJ47_06775: 16S ribosomal RNA [K01977]
CYJ47_08825: 16S ribosomal RNA [K01977]
CYJ47_13200: 16S ribosomal RNA [K01977]
CYJ47_01765: 23S ribosomal RNA [K01980]
CYJ47_06770: 23S ribosomal RNA [K01980]
CYJ47_08820: 23S ribosomal RNA [K01980]
CYJ47_13205: 23S ribosomal RNA [K01980]
rrf (CYJ47_01770): 5S ribosomal RNA [K01985]
rrf (CYJ47_06765): 5S ribosomal RNA [K01985]
rrf (CYJ47_08815): 5S ribosomal RNA [K01985]
rrf (CYJ47_13210): 5S ribosomal RNA [K01985]
rpsA (CYJ47_06955): 30S ribosomal protein S1 [K02945]
rpsB (CYJ47_04635): 30S ribosomal protein S2 [K02967]
rpsC (CYJ47_10300): 30S ribosomal protein S3 [K02982]
rpsD (CYJ47_10105): 30S ribosomal protein S4 [K02986]
rpsE (CYJ47_10170): 30S ribosomal protein S5 [K02988]
rpsF (CYJ47_13165): 30S ribosomal protein S6 [K02990]
rpsG (CYJ47_10385): 30S ribosomal protein S7 [K02992]
rpsH (CYJ47_10185): 30S ribosomal protein S8 [K02994]
rpsI (CYJ47_10015): 30S ribosomal protein S9 [K02996]
rpsJ (CYJ47_10335): 30S ribosomal protein S10 [K02946]
rpsK (CYJ47_10110): 30S ribosomal protein S11 [K02948]
rpsL (CYJ47_10390): 30S ribosomal protein S12 [K02950]
rpsM (CYJ47_10115): 30S ribosomal protein S13 [K02952]
rpsN (CYJ47_08545): 30S ribosomal protein S14 [K02954]
rpsO (CYJ47_04840): 30S ribosomal protein S15 [K02956]
rpsP (CYJ47_04565): 30S ribosomal protein S16 [K02959]
rpsQ (CYJ47_10285): 30S ribosomal protein S17 [K02961]
rpsR (CYJ47_08550): 30S ribosomal protein S18 [K02963]
rpsS (CYJ47_10310): 30S ribosomal protein S19 [K02965]
rpsT (CYJ47_03285): 30S ribosomal protein S20 [K02968]
rplA (CYJ47_10445): 50S ribosomal protein L1 [K02863]
rplB (CYJ47_10315): 50S ribosomal protein L2 [K02886]
rplC (CYJ47_10330): 50S ribosomal protein L3 [K02906]
rplD (CYJ47_10325): 50S ribosomal protein L4 [K02926]
rplE (CYJ47_10235): 50S ribosomal protein L5 [K02931]
rplF (CYJ47_10180): 50S ribosomal protein L6 [K02933]
rplI (CYJ47_13175): 50S ribosomal protein L9 [K02939]
rplJ (CYJ47_10430): 50S ribosomal protein L10 [K02864]
rplK (CYJ47_10450): 50S ribosomal protein L11 [K02867]
rplL (CYJ47_10425): 50S ribosomal protein L7/L12 [K02935]
rplM (CYJ47_10020): 50S ribosomal protein L13 [K02871]
rplN (CYJ47_10245): 50S ribosomal protein L14 [K02874]
rplO (CYJ47_10160): 50S ribosomal protein L15 [K02876]
rplP (CYJ47_10295): 50S ribosomal protein L16 [K02878]
rplQ (CYJ47_10095): 50S ribosomal protein L17 [K02879]
rplR (CYJ47_10175): 50S ribosomal protein L18 [K02881]
rplS (CYJ47_04590): 50S ribosomal protein L19 [K02884]
rplT (CYJ47_06885): 50S ribosomal protein L20 [K02887]
rplU (CYJ47_03200): 50S ribosomal protein L21 [K02888]
rplV (CYJ47_10305): 50S ribosomal protein L22 [K02890]
rplW (CYJ47_10320): 50S ribosomal protein L23 [K02892]
rplX (CYJ47_10240): 50S ribosomal protein L24 [K02895]
CYJ47_08345: 50S ribosomal protein L25/general stress protein Ctc [K02897]
rpmA (CYJ47_03205): 50S ribosomal protein L27 [K02899]
rpmB (CYJ47_08535): 50S ribosomal protein L28 [K02902]
rpmC (CYJ47_10290): 50S ribosomal protein L29 [K02904]
rpmD (CYJ47_10165): 50S ribosomal protein L30 [K02907]
CYJ47_08525: type B 50S ribosomal protein L31 [K02909]
rpmF (CYJ47_08520): 50S ribosomal protein L32 [K02911]
rpmG (CYJ47_08540): 50S ribosomal protein L33 [K02913]
rpmH (CYJ47_12840): 50S ribosomal protein L34 [K02914]
rpmI (CYJ47_06890): 50S ribosomal protein L35 [K02916]
ykgO (CYJ47_02430): type B 50S ribosomal protein L36 [K02919]
